A KEGG organism pathway
Organism: Sphingomonas psychrotolerans (Prokaryotes > Bacteria > Alphaproteobacteria > Sphingomonas)
Projected from a reference pathway through KEGG orthologs, so not all of it need apply to this organism.

Genes:
- CVN68_04900: RNA chaperone Hfq [K03666]
- trpE (CVN68_06305): anthranilate synthase component I [K01657; EC 4.1.3.27]
- CVN68_06315: aminodeoxychorismate/anthranilate synthase component II [K01658; EC 4.1.3.27]
- CVN68_04650: 3-deoxy-7-phosphoheptulonate synthase class II [K01626; EC 2.5.1.54]
- CVN68_04180: PhzF family phenazine biosynthesis protein [K06998; EC 5.3.3.17]
- CVN68_00595: DNA-binding response regulator [K07667]
- CVN68_03635: P-type conjugative transfer protein TrbJ [K20266]
- trbL (CVN68_03640): P-type conjugative transfer protein TrbL [K07344]
- CVN68_03645: conjugal transfer protein TrbF [K20531]
- trbG (CVN68_03650): P-type conjugative transfer protein TrbG [K20532]
- CVN68_03655: conjugal transfer protein TrbI [K20533]
- CVN68_16270: dicarboxylate--CoA ligase PimA [K01897; EC 6.2.1.3]
- CVN68_17840: long-chain fatty acid--CoA ligase [K01897; EC 6.2.1.3]
- CVN68_02880: hypothetical protein [K09823]
- CVN68_09980: transcriptional repressor [K09823]
- ribA (CVN68_15480): GTP cyclohydrolase II [K01497; EC 3.5.4.25]
- ribD (CVN68_14720): riboflavin biosynthesis protein RibD [K11752; EC 3.5.4.26, 1.1.1.193]
- CVN68_11775: hypothetical protein [K09936]
- CVN68_10680: transporter [K18139]
- CVN68_13945: multidrug transporter [K18139]
- CVN68_21125: ABC transporter substrate-binding protein [K02035]
- CVN68_00085: membrane protein insertase YidC [K03217]
- CVN68_08265: preprotein translocase subunit SecE [K03073]
- secG (CVN68_05545): preprotein translocase subunit SecG [K03075]
- CVN68_20770: preprotein translocase subunit SecY [K03076]
- yajC (CVN68_19905): preprotein translocase subunit YajC [K03210]
- CVN68_06510: preprotein translocase subunit SecA [K03070; EC 7.4.2.8]
- CVN68_07080: signal recognition particle-docking protein FtsY [K03110]
- CVN68_00030: protein-export chaperone SecB [K03071]
- CVN68_07060: signal recognition particle protein [K03106; EC 3.6.5.4]
- CVN68_02550: hypothetical protein [K01114; EC 3.1.4.3]
- CVN68_02685: phospholipase C, phosphocholine-specific [K01114; EC 3.1.4.3]
- CVN68_21375: phospholipase C, phosphocholine-specific [K01114; EC 3.1.4.3]
- CVN68_14100: hypothetical protein
- CVN68_21480: LuxR family transcriptional regulator

Name of this pathway: Quorum sensing - Sphingomonas psychrotolerans
KEGG pathway sphc02024
Class: Cellular Processes > Cellular community - prokaryotes

Quorum sensing (QS) is a regulatory system that allows bacteria to share information about cell density and adjust gene expression accordingly. All QS bacteria produce and release chemical signal molecules called autoinducers (AIs) that increase in concentration as a function of cell density. The most commonly studied AIs belong to one of the following three categories: acylated homoserine lactones, also referred to as AI-1, used by Gram-negative bacteria; peptide signals, used by Gram-positive bacteria; and AI-2, used by both Gram-negative and Gram-positive bacteria. QS can be divided into at least 4 steps: production of AIs by the bacterial cell; release of AIs, either actively or passively, into the surrounding environment; recognition of AIs by specific receptors; and leading to changes in gene regulation once they exceed a threshold concentration. The processes controlled by QS include virulence, competence, conjugation, antibiotic production, motility, sporulation, and biofilm formation.
